Organism: Asparagus officinalis
Source: MapMan bin assignment (PLAZA 5.0)

Genes assigned to this bin (1):
- evm.TU.AsparagusV1_03.1172.V1.1

MapMan bin: Protein biosynthesis > ribosome biogenesis > small ribosomal subunit (SSU) > SSU processome > pre-40S ribosomal subunit nuclear assembly > UtpB module > assembly factor (UTP6)
Identifier: 17.1.3.2.1.3.6
Parent bin: Protein biosynthesis > ribosome biogenesis > small ribosomal subunit (SSU) > SSU processome > pre-40S ribosomal subunit nuclear assembly > UtpB module
